L-proline biosynthesis in Hanstruepera neustonica

Class: Amino-acid biosynthesis. Proteins placed by automatic annotation (unreviewed entries).

Other members. Genes: rocD (C1T31_12105, A0A2K1DW79)
